Protein homeostasis > ubiquitin-proteasome system > membrane-associated protein degradation > ER-associated protein degradation (ERAD) > substrate processing > E4 multiubiquitination enzyme (UFD2)
Ceratophyllum demersum, MapMan bin assignment (PLAZA 5.0)

Identifier: 19.2.4.2.3.1
Parent bin: Protein homeostasis > ubiquitin-proteasome system > membrane-associated protein degradation > ER-associated protein degradation (ERAD) > substrate processing

Genes assigned to this bin (2):
- CDE04G3780
- CDE07G1255
